Fatty acid biosynthesis in Geodermatophilus nigrescens

Class: Lipid metabolism. Proteins placed by automatic annotation (unreviewed entries).

Member: beta-ketoacyl-[acyl-carrier-protein] synthase III (EC 2.3.1.180). Genes: fabH (SAMN05444351_1474, A0A1M5FYZ2)
  malonyl-[ACP] + acetyl-CoA + H(+) = 3-oxobutanoyl-[ACP] + CO2 + CoA [RHEA:12080]
Member: 3-oxoacyl-[acyl-carrier-protein] reductase (EC 1.1.1.100). Genes: SAMN05444351_2288 (A0A1M5J0K8)
  a (3R)-hydroxyacyl-[ACP] + NADP(+) = a 3-oxoacyl-[ACP] + NADPH + H(+) [RHEA:17397]
Other members. Genes: acpP (SAMN05444351_1473, A0A1M5FYX8), SAMN05444351_4096 (A0A1M5QD34)
